CDP-diacylglycerol biosynthesis in Bradyrhizobium amphicarpaeae

Class: Phospholipid metabolism. Proteins placed by automatic annotation (unreviewed entries).

Sub-pathway: CDP-diacylglycerol from sn-glycerol 3-phosphate
Step 3 of 3: phosphatidate cytidylyltransferase (EC 2.7.7.41). Genes: CIT40_16685 (A0A2U8PUM4)
  a 1,2-diacyl-sn-glycero-3-phosphate + CTP + H(+) = a CDP-1,2-diacyl-sn-glycerol + diphosphate [RHEA:16229]
